One subsystem of EMBL GEMs Roseovarius nubinhibens ISM, a genome-scale metabolic model of Roseovarius nubinhibens ISM: 14 reactions and 1 gene.
The model file names no subsystems; reactions are grouped by the subsystem or pathway that their identifiers have in BiGG, VMH, KEGG or MetaCyc, so a group may be only a fragment of its pathway.

1. DPHAPC100
   CoA + C10:0-Medium-chain length Polyhydroxyalkanoate. -> (R)-Hydroxydecanoyl-CoA + Medium-chain length Polyhydroxyalkanoate growing.  (cytosol)

2. PHAPC100
   (R)-Hydroxydecanoyl-CoA + Medium-chain length Polyhydroxyalkanoate growing. -> CoA + C10:0-Medium-chain length Polyhydroxyalkanoate.  (cytosol)
   Genes: WP_009814815.1

3. PHAPC120
   (R)-3-Hydroxydodecanoyl-CoA + Medium-chain length Polyhydroxyalkanoate growing. -> CoA + C12:0-Medium-chain length Polyhydroxyalkanoate.  (cytosol)
   Genes: WP_009814815.1

4. DPHAPC120
   CoA + C12:0-Medium-chain length Polyhydroxyalkanoate. -> (R)-3-Hydroxydodecanoyl-CoA + Medium-chain length Polyhydroxyalkanoate growing.  (cytosol)

5. PHAPC121
   (R)-Hydroxydodecanoyl-5-en-CoA + Medium-chain length Polyhydroxyalkanoate growing. -> CoA + C12:1-Medium-chain length Polyhydroxyalkanoate.  (cytosol)
   Genes: WP_009814815.1

6. DPHAPC121
   CoA + C12:1-Medium-chain length Polyhydroxyalkanoate. -> (R)-Hydroxydodecanoyl-5-en-CoA + Medium-chain length Polyhydroxyalkanoate growing.  (cytosol)

7. PHAPC140
   (R)-3-hydroxytetradecanoyl-coa + Medium-chain length Polyhydroxyalkanoate growing. -> CoA + C14:0-Medium-chain length Polyhydroxyalkanoate.  (cytosol)
   Genes: WP_009814815.1

8. DPHAPC140
   CoA + C14:0-Medium-chain length Polyhydroxyalkanoate. -> (R)-3-hydroxytetradecanoyl-coa + Medium-chain length Polyhydroxyalkanoate growing.  (cytosol)

9. PHAPC141
   (R)-3-hydroxy-cis-myristol-7-eoyl-CoA + Medium-chain length Polyhydroxyalkanoate growing. -> CoA + C14:1-Medium-chain length Polyhydroxyalkanoate.  (cytosol)
   Genes: WP_009814815.1

10. DPHAPC141
   CoA + C14:1-Medium-chain length Polyhydroxyalkanoate. -> (R)-3-hydroxy-cis-myristol-7-eoyl-CoA + Medium-chain length Polyhydroxyalkanoate growing.  (cytosol)

11. PHAPC60
   (R)-Hydroxyhexanoyl-CoA + Medium-chain length Polyhydroxyalkanoate growing. -> CoA + C6:0-Medium-chain length Polyhydroxyalkanoate  (cytosol)
   Genes: WP_009814815.1

12. DPHAPC60
   CoA + C6:0-Medium-chain length Polyhydroxyalkanoate -> (R)-Hydroxyhexanoyl-CoA + Medium-chain length Polyhydroxyalkanoate growing.  (cytosol)

13. PHAPC80
   (R)-Hydroxyoctanoyl-CoA + Medium-chain length Polyhydroxyalkanoate growing. -> CoA + C8:0-Medium-chain length Polyhydroxyalkanoate.  (cytosol)
   Genes: WP_009814815.1

14. DPHAPC80
   CoA + C8:0-Medium-chain length Polyhydroxyalkanoate. -> (R)-Hydroxyoctanoyl-CoA + Medium-chain length Polyhydroxyalkanoate growing.  (cytosol)

Subsystem: PHAs Metabolism